A KEGG organism pathway
Organism: Mycolicibacterium helvum (Prokaryotes > Bacteria > Actinomycetota > Mycolicibacterium)
Genes are placed on KEGG's reference pathway by orthology. The organism may not use every step.

Genes
rpoB (MHEL_12320): DNA-directed RNA polymerase subunit beta [K03043; EC 2.7.7.6]
rpoC (MHEL_12310): DNA-directed RNA polymerase subunit beta' [K03046; EC 2.7.7.6]
rpoA (MHEL_33780): DNA-directed RNA polymerase subunit alpha [K03040; EC 2.7.7.6]
rpoZ (MHEL_47920): DNA-directed RNA polymerase subunit omega [K03060; EC 2.7.7.6]

Name of this pathway: RNA polymerase - Mycolicibacterium helvum
KEGG pathway mhev03020
Class: Genetic Information Processing > Transcription
